L-methionine biosynthesis via de novo pathway in Rubripirellula obstinata

Class: Amino-acid biosynthesis. Proteins placed by automatic annotation (unreviewed entries).

Sub-pathway: L-homoserine from L-aspartate
Step 1 of 3: aspartate kinase (EC 2.7.2.4). Genes: lysC (LF1_41930, A0A5B1CKP0)
  L-aspartate + ATP = 4-phospho-L-aspartate + ADP [RHEA:23776]
Step 2 of 3: aspartate-semialdehyde dehydrogenase (EC 1.2.1.11). Genes: asd2 (LF1_28580, A0A5B1CKR0)
  L-aspartate 4-semialdehyde + phosphate + NADP(+) = 4-phospho-L-aspartate + NADPH + H(+) [RHEA:24284]
Step 3 of 3: homoserine dehydrogenase (EC 1.1.1.3). Genes: hom (LF1_40600, A0A5B1CPG8)
  L-homoserine + NADP(+) = L-aspartate 4-semialdehyde + NADPH + H(+) [RHEA:15761]

Sub-pathway: L-methionine from L-homocysteine (MetH route)
Step 1 of 1: methionine synthase (EC 2.1.1.13). Genes: metH (LF1_30920, A0A5B1CJU5)
  (6S)-5-methyl-5,6,7,8-tetrahydrofolate + L-homocysteine = (6S)-5,6,7,8-tetrahydrofolate + L-methionine [RHEA:11172]

Sub-pathway: O-acetyl-L-homoserine from L-homoserine
Step 1 of 1: homoserine O-acetyltransferase (EC 2.3.1.31). Genes: metX (LF1_42450, A0A5B1CPX4)
  L-homoserine + acetyl-CoA = O-acetyl-L-homoserine + CoA [RHEA:13701]
